Biotin biosynthesis in Ignatzschineria indica

Class: Cofactor biosynthesis. Proteins placed by automatic annotation (unreviewed entries).

Sub-pathway: 7,8-diaminononanoate from 8-amino-7-oxononanoate (SAM route)
Step 1 of 1: adenosylmethionine--8-amino-7-oxononanoate transaminase (EC 2.6.1.62). Genes: bioA (DC082_01300, A0A2U2ALW6)
  (8S)-8-amino-7-oxononanoate + S-adenosyl-L-methionine = S-adenosyl-4-methylsulfanyl-2-oxobutanoate + (7R,8S)-7,8-diammoniononanoate [RHEA:16861]

Sub-pathway: biotin from 7,8-diaminononanoate
Step 1 of 2: dethiobiotin synthase (EC 6.3.3.3). Genes: bioD (DC082_01315, A0A2U2ALX4)
  (7R,8S)-7,8-diammoniononanoate + CO2 + ATP = (4R,5S)-dethiobiotin + ADP + phosphate + 3 H(+) [RHEA:15805]
Step 2 of 2: biotin synthase (EC 2.8.1.6). Genes: bioB (DC082_03095, A0A2U2AMV0)
  (4R,5S)-dethiobiotin + (sulfur carrier)-SH + 2 reduced [2Fe-2S]-[ferredoxin] + 2 S-adenosyl-L-methionine = (sulfur carrier)-H + biotin + 2 5'-deoxyadenosine + 2 L-methionine + 2 oxidized [2Fe-2S]-[ferredoxin] [RHEA:22060]
